Organism: Oryza sativa ssp. japonica
Source: MapMan bin assignment (PLAZA 5.0)

Class I (3):
LOC4330061, LOC4346168, LOC4347541

Class II (4):
LOC4349482, LOC4343612, LOC4334823, LOC4332427

Class III (4):
LOC4338640 LOC4330565 LOC4328629 LOC4325738

Class IV (2):
- LOC4332692 (probable ADP-ribosylation factor GTPase-activating protein AGD14)
- LOC4327594 (uncharacterized LOC4327594)

MapMan bin: Vesicle trafficking > post-Golgi trafficking > coat protein recruiting > ARF-GTPase activation
Identifier: 22.3.2.3
Parent bin: Vesicle trafficking > post-Golgi trafficking > coat protein recruiting
Child terms with annotated genes: Vesicle trafficking > post-Golgi trafficking > coat protein recruiting > ARF-GTPase activation > class I ARF-GAP protein (3); Vesicle trafficking > post-Golgi trafficking > coat protein recruiting > ARF-GTPase activation > class II ARF-GAP protein (4); Vesicle trafficking > post-Golgi trafficking > coat protein recruiting > ARF-GTPase activation > class III ARF-GAP protein (4); Vesicle trafficking > post-Golgi trafficking > coat protein recruiting > ARF-GTPase activation > class IV ARF-GAP protein (2)
